16bestgem Ascophyllum nodosum MALE: phosphatidylcholine biosynthesis II
Organism: Ascophyllum nodosum
5 reactions and 9 genes.

reaction | equation | compartment | EC | gene rule | PMID
2.1.1.103-RXN: S-Adenosyl-L-methionine:ethanolamine-phosphate N-methyltransferase | S-adenosyl-L-methionine + O-phosphoethanolamine => H+ + S-adenosyl-L-homocysteine + N-methylethanolamine phosphate | cytosol | - | (A_nodosum_M_contig1645_5_2 and A_nodosum_M_contig1645_8_1) or (A_nodosum_M_contig516_38_2 and A_nodosum_M_contig487_15_2) | -
RXN-5642: S-Adenosyl-L-methionine:methylethanolamine phosphate | S-adenosyl-L-methionine + N-methylethanolamine phosphate => H+ + N-dimethylethanolamine phosphate + S-adenosyl-L-homocysteine | cytosol | - | (A_nodosum_M_contig1645_5_2 and A_nodosum_M_contig1645_8_1) or (A_nodosum_M_contig516_38_2 and A_nodosum_M_contig487_15_2) | -
RXN-5643: S-Adenosyl-L-methionine:phosphodimethylethanolamine | S-adenosyl-L-methionine + N-dimethylethanolamine phosphate => S-adenosyl-L-homocysteine + H+ + phosphocholine | cytosol | - | (A_nodosum_M_contig1645_5_2 and A_nodosum_M_contig1645_8_1) or (A_nodosum_M_contig516_38_2 and A_nodosum_M_contig487_15_2) | -
2.7.7.15-RXN: CTP:choline-phosphate cytidylyltransferase | CTP + phosphocholine + H+ => CDP-choline + diphosphate | cytosol | - | A_nodosum_M_contig359_13_1 | -
RXN-5781: diacylglycerol cholinephosphotransferase | a 1,2-diacyl-sn-glycerol + CDP-choline <=> a phosphatidylcholine + CMP + H+ | cytosol | - | (A_nodosum_M_contig119_42_1) or (A_nodosum_M_contig2041_2_1) or (A_nodosum_M_contig916_37_1) or (A_nodosum_M_contig265_7_1) | -